Organism: Pollutimonas thiosulfatoxidans. Proteins placed by automatic annotation (unreviewed entries).

Sub-pathway: protein N(6)-(lipoyl)lysine from octanoyl-[acyl-carrier-protein]
Step 1 of 2: lipoyl(octanoyl) transferase (EC 2.3.1.181). Genes: lipB (CKA81_12455, A0A410GE30)
  octanoyl-[ACP] + L-lysyl-[protein] = N(6)-octanoyl-L-lysyl-[protein] + holo-[ACP] + H(+) [RHEA:17665]
Step 2 of 2: lipoyl synthase (EC 2.8.1.8). Genes: lipA (CKA81_12445, A0A410GE12)
  [[Fe-S] cluster scaffold protein carrying a second [4Fe-4S](2+) cluster] + N(6)-octanoyl-L-lysyl-[protein] + 2 oxidized [2Fe-2S]-[ferredoxin] + 2 S-adenosyl-L-methionine + 4 H(+) = [[Fe-S] cluster scaffold protein] + N(6)-[(R)-dihydrolipoyl]-L-lysyl-[protein] + 4 Fe(3+) + 2 hydrogen sulfide + 2 5'-deoxyadenosine + 2 L-methionine + 2 reduced [2Fe-2S]-[ferredoxin] [RHEA:16585]

Pathway: protein lipoylation via endogenous pathway (protein modification) in Pollutimonas thiosulfatoxidans.
